One subsystem of Path2Models BMID000000141965, a genome-scale metabolic model of Acidiphilium cryptum (strain JF-5): 27 reactions and 60 genes.
The model assigns no subsystems; reactions are grouped by the KEGG pathway of their KEGG reaction, so a group may be only a fragment of its pathway. Arrows are two-way because the pipeline did not curate directions.

1. Butanoyl-CoA:oxygen 2-oxidoreductase, EC 1.3.3.6, 1.3.8.1, 1.3.8.7, 1.3.99.-, 1.3.99.2, 1.3.99.3
   H(+) + crotonoyl-CoA(4-) + FADH2 ⇌ H(+) + butanoyl-CoA + FAD  (intracellular)
   Genes: Acry_1260 or Acry_1573 or Acry_2113 or Acry_2577

2. Butanoyl-CoA:(acceptor) 2,3-oxidoreductase, EC 1.3.1.44, 1.3.8.1, 1.3.99.2
   H(+) + NADH(2-) + crotonoyl-CoA(4-) ⇌ butanoyl-CoA + NAD(+)  (intracellular)
   Genes: Acry_1573 or Acry_1260 or Acry_2113 or Acry_2577

3. butanoyl-CoA:phosphate butanoyltransferase, EC 2.3.1.19
   CoA + butanoyl phosphate(2-) ⇌ butanoyl-CoA + phosphate  (intracellular)
   Genes: Acry_3031 or MetaCyc_GHET_3085_MONOMER

4. (S)-3-Hydroxybutanoyl-CoA:NAD+ oxidoreductase, EC 1.1.1.157, 1.1.1.211, 1.1.1.35
   H(+) + NADH(2-) + acetoacetyl-CoA(4-) ⇌ (S)-3-hydroxybutanoyl-CoA(4-) + NAD(+)  (intracellular)
   Genes: Acry_0006 or Acry_0255 or Acry_0146

5. (S)-3-Hydroxybutanoyl-CoA hydro-lyase, EC 4.2.1.-, 4.2.1.116, 4.2.1.17, 4.2.1.55
   H2O + crotonoyl-CoA(4-) ⇌ (S)-3-hydroxybutanoyl-CoA(4-)  (intracellular)
   Genes: Acry_0624 or MetaCyc_GHET_375_MONOMER or MetaCyc_GHET_631_MONOMER or MetaCyc_GHET_680_MONOMER or MetaCyc_GHET_1469_MONOMER or MetaCyc_GHET_1536_MONOMER or MetaCyc_GHET_1741_MONOMER or MetaCyc_GHET_2802_MONOMER

6. (S)-3-Hydroxybutanoyl-CoA:NADP+ oxidoreductase, EC 1.1.1.157, 1.1.1.35
   H(+) + acetoacetyl-CoA(4-) + NADPH ⇌ (S)-3-hydroxybutanoyl-CoA(4-) + NADP(+)  (intracellular)
   Genes: Acry_0146 or Acry_0006 or Acry_0255

7. Succinate-semialdehyde:NADP+ oxidoreductase, EC 1.2.1.16, 1.2.1.79
   2 H(+) + succinate(2-) + NADPH ⇌ 4-oxobutanoate + H2O + NADP(+)  (intracellular)
   Genes: Acry_0274 or Acry_1965 or MetaCyc_GHET_279_MONOMER

8. (R)-3-Hydroxybutanoyl-CoA:NADP+ oxidoreductase, EC 1.1.1.36
   H(+) + acetoacetyl-CoA(4-) + NADPH ⇌ (R)-3-hydroxybutanoyl-CoA(4-) + NADP(+)  (intracellular)
   Genes: Acry_2753

9. R04254, EC 2.3.1.-
   CoA + poly(3-hydroxybutyrate) ⇌ (R)-3-hydroxybutanoyl-CoA(4-)  (intracellular)
   Genes: Acry_1301 or Acry_2255 or Acry_3030

10. (3R)-3-Hydroxybutanoyl-CoA hydro-lyase, EC 1.1.1.36, 4.2.1.55
   H2O + crotonoyl-CoA(4-) ⇌ (R)-3-hydroxybutanoyl-CoA(4-)  (intracellular)

11. R03545, EC 1.1.1.-
   H(+) + butanal + NADPH ⇌ butan-1-ol + NADP(+)  (intracellular)
   Genes: Acry_2433 or Acry_2734

12. R03544, EC 1.1.1.-
   H(+) + NADH(2-) + butanal ⇌ butan-1-ol + NAD(+)  (intracellular)
   Genes: Acry_2433 or Acry_2734

13. (R)-3-Hydroxybutanoate:NAD+ oxidoreductase, EC 1.1.1.30
   (R)-3-hydroxybutanoate + NAD(+) ⇌ H(+) + NADH(2-) + acetoacetate  (intracellular)
   Genes: Acry_0494 or Acry_2355 or MetaCyc_GHET_2401_MONOMER or MetaCyc_GHET_501_MONOMER

14. (S)-3-hydroxy-3-methylglutaryl-CoA acetoacetate-lyase (acetyl-CoA-forming), EC 4.1.3.4
   acetoacetate + acetyl-CoA(4-) ⇌ (3S)-3-hydroxy-3-methylglutaryl-CoA(5-)  (intracellular)
   Genes: Acry_2695

15. succinyl-CoA:acetoacetate CoA-transferase, EC 2.8.3.5
   acetoacetate + succinyl-CoA(5-) ⇌ acetoacetyl-CoA(4-) + succinate(2-)  (intracellular)
   Genes: Acry_2257 or Acry_2258

16. Acetyl-CoA:acetyl-CoA C-acetyltransferase, EC 2.3.1.16, 2.3.1.9
   CoA + acetoacetyl-CoA(4-) ⇌ 2 acetyl-CoA(4-)  (intracellular)
   Genes: Acry_1257 or Acry_1576 or Acry_1847 or Acry_2256 or Acry_2397

17. Acetyl-CoA:formate C-acetyltransferase, EC 1.97.1.4, 2.3.1.54
   CoA + pyruvate ⇌ acetyl-CoA(4-) + formate  (intracellular)
   Genes: Acry_1621 or Acry_2013 or Acry_2065 or Acry_2819 or Acry_2820 or Acry_2821 or Acry_2823

18. pyruvate:ferredoxin 2-oxidoreductase (CoA-acetylating), EC 1.2.7.-, 1.2.7.1
   H(+) + CO(2) + reduced ferredoxin + acetyl-CoA(4-) ⇌ CoA + oxidized ferredoxin + pyruvate  (intracellular)
   Genes: Acry_1621 or Acry_2013 or Acry_2065 or Acry_2819 or Acry_2820 or Acry_2821 or Acry_2823

19. pyruvate:pyruvate acetaldehydetransferase (decarboxylating), EC 2.2.1.6, 4.1.3.18
   H(+) + 2 pyruvate ⇌ CO(2) + 2-acetyllactate  (intracellular)
   Genes: Acry_2832 or Acry_2833 or Acry_2860 or MetaCyc_GHET_2884_MONOMER or MetaCyc_GHET_2885_MONOMER

20. (R)-Malate:NAD+ oxidoreductase (decarboxylating), EC 1.1.1.83
   (R)-malate(2-) + NAD(+) ⇌ NADH(2-) + CO(2) + pyruvate  (intracellular)
   Genes: Acry_0182 or Acry_0647 or MetaCyc_GHET_185_MONOMER

21. Succinate-semialdehyde:NAD+ oxidoreductase, EC 1.2.1.16, 1.2.1.24
   2 H(+) + NADH(2-) + succinate(2-) ⇌ 4-oxobutanoate + H2O + NAD(+)  (intracellular)
   Genes: Acry_0274 or Acry_1965

22. 4-aminobutanoate:2-oxoglutarate aminotransferase, EC 2.6.1.19
   4-oxobutanoate + L-glutamate ⇌ 4-aminobutanoate + 2-oxoglutarate  (intracellular)
   Genes: Acry_2259 or MetaCyc_GHET_2297_MONOMER

23. 4-aminobutyrate transaminase (pyruvate dependent), EC 2.6.1.-, 2.6.1.96
   4-oxobutanoate + L-alanine zwitterion ⇌ 4-aminobutanoate + pyruvate  (intracellular)
   Genes: Acry_2259

24. Succinate:ubiquinone oxidoreductase, EC 1.3.5.1
   succinate(2-) + Ubiquinone ⇌ Ubiquinol + fumarate(2-)  (intracellular)
   Genes: Acry_1879 or Acry_1880 or Acry_1881 or Acry_1882

25. Maleate cis-trans-isomerase, EC 5.2.1.1
   fumarate(2-) ⇌ maleate(2-)  (intracellular)

26. R05118, EC 3.1.1.75
   (R)-3-[(R)-3-hydroxybutanoyloxy]butanoate + Poly[(R)-3-hydroxybutanoate]x ⇌ H2O + poly(3-hydroxybutyrate)  (intracellular)
   Genes: Acry_2759

27. ATP:butanoate 1-phosphotransferase, EC 2.7.2.7
   ATP + butyrate ⇌ butanoyl phosphate(2-) + ADP  (intracellular)

Genes: Acry_1260, Acry_1573, Acry_2113, Acry_2577, Acry_0006, Acry_0255, Acry_0146, Acry_0624, MetaCyc_GHET_375_MONOMER, MetaCyc_GHET_631_MONOMER, MetaCyc_GHET_680_MONOMER, MetaCyc_GHET_1469_MONOMER, MetaCyc_GHET_1536_MONOMER, MetaCyc_GHET_1741_MONOMER, MetaCyc_GHET_2802_MONOMER, Acry_1257, Acry_1576, Acry_1847, Acry_2256, Acry_2397, Acry_2695, Acry_0494, Acry_2355, MetaCyc_GHET_2401_MONOMER, MetaCyc_GHET_501_MONOMER, Acry_2257, Acry_2258, Acry_0274, Acry_1965, MetaCyc_GHET_279_MONOMER, Acry_2259, MetaCyc_GHET_2297_MONOMER, Acry_2832, Acry_2833, Acry_2860, MetaCyc_GHET_2884_MONOMER, MetaCyc_GHET_2885_MONOMER, Acry_2753, Acry_1301, Acry_2255, Acry_3030, Acry_2759, Acry_3031, MetaCyc_GHET_3085_MONOMER, Acry_2433, Acry_2734, Acry_0182, Acry_0647, MetaCyc_GHET_185_MONOMER, Acry_1621, Acry_2013, Acry_2065, Acry_2819, Acry_2820, Acry_2821, Acry_2823, Acry_1879, Acry_1880, Acry_1881, Acry_1882

Subsystem: Butanoate metabolism